Organism: Homo sapiens

Components:
LRIF1 (Ligand-dependent nuclear receptor-interacting factor 1, UniProt Q5T3J3)
DQX1 (ATP-dependent RNA helicase homolog DQX1, UniProt Q8TE96)
REXO5 (RNA exonuclease 5, UniProt Q96IC2)

hu.MAP: huMAP3_12058.1
Evidence: machine learning method evidence used in automatic assertion (ECO:0008004)

Complex: Predicted complex DQX1-LRIF1-REXO5
Complex Portal accession: CPX-20490